A KEGG organism pathway
Organism: Hujiaoplasma nucleasis (Prokaryotes > Bacteria > Mycoplasmatota > Hujiaoplasma)
The steps and any description are KEGG's general ones. This genome's genes are matched to them by orthology.

Reactions
* Carbamoyl phosphate => Carbamate. ATP + Carbamate <=> ADP + Carbamoyl phosphate (R01395, EC 2.7.2.2). Catalysed by carbamate kinase: arcC (HF295_00055).
* Ammonia => L-Glutamine. ATP + L-Glutamate + Ammonia <=> ADP + Orthophosphate + L-Glutamine (R00253, EC 6.3.1.2). Catalysed by glutamine synthetase: glnA (HF295_01835), glnA (HF295_03465).
* L-Glutamate <=> Ammonia. L-Glutamate + NADP+ + H2O <=> 2-Oxoglutarate + Ammonia + NADPH + H+ (R00248, EC 1.4.1.13, 1.4.1.4). Catalysed by glutamate dehydrogenase (NADP+): gdhA (HF295_01065); glutamate synthase (NADPH) small chain: gltA (HF295_04310).
* L-Glutamine => L-Glutamate. 2 L-Glutamate + NADP+ <=> L-Glutamine + 2-Oxoglutarate + NADPH + H+ (R00114, EC 1.4.1.13). Catalysed by glutamate synthase (NADPH) small chain: gltA.

The pathway described above: Nitrogen metabolism - Hujiaoplasma nucleasis
KEGG pathway tbk00910
Class: Metabolism > Energy metabolism
